L-tryptophan biosynthesis in Mucilaginibacter terrenus

Class: Amino-acid biosynthesis. Proteins placed by automatic annotation (unreviewed entries).

Sub-pathway: L-tryptophan from chorismate
Step 2 of 5: anthranilate phosphoribosyltransferase (EC 2.4.2.18). Genes: trpD (DYU05_04845, A0A3E2NV85)
  N-(5-phospho-beta-D-ribosyl)anthranilate + diphosphate = 5-phospho-alpha-D-ribose 1-diphosphate + anthranilate [RHEA:11768]
Step 3 of 5: phosphoribosylanthranilate isomerase (EC 5.3.1.24). Genes: trpF (DYU05_04840, A0A3E2NVA4)
  N-(5-phospho-beta-D-ribosyl)anthranilate = 1-(2-carboxyphenylamino)-1-deoxy-D-ribulose 5-phosphate [RHEA:21540]
Step 4 of 5: indole-3-glycerol-phosphate synthase (EC 4.1.1.48). Genes: trpC (DYU05_10570, A0A3E2NNR2)
  1-(2-carboxyphenylamino)-1-deoxy-D-ribulose 5-phosphate + H(+) = (1S,2R)-1-C-(indol-3-yl)glycerol 3-phosphate + CO2 + H2O [RHEA:23476]
Step 5 of 5: tryptophan synthase (EC 4.2.1.20). Genes: trpB (DYU05_04835, A0A3E2NV91), trpA (DYU05_02095, A0A3E2NYC7)
  (1S,2R)-1-C-(indol-3-yl)glycerol 3-phosphate + L-serine = D-glyceraldehyde 3-phosphate + L-tryptophan + H2O [RHEA:10532]
